Phenylalanine, tyrosine and tryptophan biosynthesis - Orientia tsutsugamushi Boryong
KEGG pathway ots00400
Organism: Orientia tsutsugamushi Boryong (Prokaryotes > Bacteria > Alphaproteobacteria > Orientia)
Derived from the reference map by orthology, which does not show that the pathway is active here.
Class: Metabolism > Amino acid metabolism

Reactions
  Phenylpyruvate <=> L-Phenylalanine. L-Phenylalanine + 2-Oxoglutarate <=> Phenylpyruvate + L-Glutamate (R00694, EC 2.6.1.1). Catalysed by aspartate aminotransferase: aatA (OTBS_1766).
  3-(4-Hydroxyphenyl)pyruvate <=> L-Tyrosine. L-Tyrosine + 2-Oxoglutarate <=> 3-(4-Hydroxyphenyl)pyruvate + L-Glutamate (R00734, EC 2.6.1.1). Catalysed by aspartate aminotransferase: aatA.
